L-methionine biosynthesis via de novo pathway in Steroidobacter denitrificans

Class: Amino-acid biosynthesis. Proteins placed by automatic annotation (unreviewed entries).

Sub-pathway: L-homoserine from L-aspartate
Step 1 of 3: aspartate kinase (EC 2.7.2.4); homoserine dehydrogenase (EC 1.1.1.3). Genes: ACG33_08530 (A0A127F9Q1)
  L-aspartate + ATP = 4-phospho-L-aspartate + ADP [RHEA:23776]
  L-homoserine + NAD(+) = L-aspartate 4-semialdehyde + NADH + H(+) [RHEA:15757]
  L-homoserine + NADP(+) = L-aspartate 4-semialdehyde + NADPH + H(+) [RHEA:15761]
Step 2 of 3: aspartate-semialdehyde dehydrogenase (EC 1.2.1.11). Genes: asd (ACG33_10380, A0A127FAP6)
  L-aspartate 4-semialdehyde + phosphate + NADP(+) = 4-phospho-L-aspartate + NADPH + H(+) [RHEA:24284]

Sub-pathway: L-methionine from L-homocysteine (MetE route)
Step 1 of 1: 5-methyltetrahydropteroyltriglutamate--homocysteine S-methyltransferase (EC 2.1.1.14). Genes: metE (ACG33_02330, A0A127F6F0)
  5-methyltetrahydropteroyltri-L-glutamate + L-homocysteine = tetrahydropteroyltri-L-glutamate + L-methionine [RHEA:21196]

Sub-pathway: L-methionine from L-homocysteine (MetH route)
Step 1 of 1: methionine synthase (EC 2.1.1.13). Genes: ACG33_06420 (A0A127F8I0)
  (6S)-5-methyl-5,6,7,8-tetrahydrofolate + L-homocysteine = (6S)-5,6,7,8-tetrahydrofolate + L-methionine [RHEA:11172]

Not placed at a step:
Other members. Genes: ACG33_07605 (A0A127F975)
